RNA processing > RNA modification > tRNA maturation > tRNA thiolation CTU1-URM1 pathway > CTU1-CTU2 tRNA thiouridylase complex > component CTU1
Lotus japonicus, MapMan bin assignment (MapMan store resource 543)

Identifier: 16.2.4.13.4.1
Parent bin: RNA processing > RNA modification > tRNA maturation > tRNA thiolation CTU1-URM1 pathway > CTU1-CTU2 tRNA thiouridylase complex

Genes assigned to this bin (1):
- lotjagi1g1v0556900
